MapMan bin: Protein homeostasis > ubiquitin-proteasome system > ubiquitin-fold protein conjugation > RUB/NEDD8 conjugation (neddylation) > RUB ligase E3 activities > RUB ligase E3 protein (RBX1)
Species: Lupinus albus
Database: MapMan bin assignment (PLAZA 5.0)
Identifier: 19.2.2.3.4.1
Parent bin: Protein homeostasis > ubiquitin-proteasome system > ubiquitin-fold protein conjugation > RUB/NEDD8 conjugation (neddylation) > RUB ligase E3 activities

Genes assigned to this bin (3):
- Lalb_Chr01g0005601
- Lalb_Chr03g0028791
- Lalb_Chr19g0135761
